Organism: Ooceraea biroi. Proteins placed by automatic annotation (unreviewed entries).

Sub-pathway: IMP from AMP
Step 1 of 1: AMP deaminase (EC 3.5.4.6). Genes: X777_07905 (A0A026WZW8)
  AMP + H2O + H(+) = IMP + NH4(+) [RHEA:14777]

Pathway: IMP biosynthesis via salvage pathway (purine metabolism) in Ooceraea biroi.
